Cysteine and methionine metabolism - Cysteiniphilum sp. QT6929
KEGG pathway cys00270
Organism: Cysteiniphilum sp. QT6929 (Prokaryotes > Bacteria > other Gammaproteobacteria > Cysteiniphilum)
Projected from a reference pathway through KEGG orthologs, so not all of it need apply to this organism.
Class: Metabolism > Amino acid metabolism

[Methionine biosynthesis, aspartate => homoserine => methionine (module M00017, partly present)]
(1) L-Aspartate => 4-Phospho-L-aspartate. ATP + L-Aspartate <=> ADP + 4-Phospho-L-aspartate (R00480, EC 2.7.2.4). Catalysed by aspartate kinase: lysC (NYP54_05760); bifunctional aspartokinase / homoserine dehydrogenase 1: thrA (NYP54_11200).
(2) 4-Phospho-L-aspartate => L-Aspartate 4-semialdehyde. L-Aspartate 4-semialdehyde + Orthophosphate + NADP+ <=> 4-Phospho-L-aspartate + NADPH + H+ (R02291, EC 1.2.1.11). Catalysed by aspartate-semialdehyde dehydrogenase: asd (NYP54_10705).
(3) L-Aspartate 4-semialdehyde <=> L-Homoserine. L-Homoserine + NAD+ <=> L-Aspartate 4-semialdehyde + NADH + H+ (R01773, EC 1.1.1.3). Catalysed by bifunctional aspartokinase / homoserine dehydrogenase 1: thrA. Alternatively: L-Homoserine + NADP+ <=> L-Aspartate 4-semialdehyde + NADPH + H+ (R01775, EC 1.1.1.3). Catalysed by bifunctional aspartokinase / homoserine dehydrogenase 1: thrA.
(4) L-Homoserine <=> O-Succinyl-L-homoserine. Reaction R01777. No gene is listed for this step.
(5) O-Succinyl-L-homoserine => L-Cystathionine. Reaction R03260. No gene is listed for this step.
(6) From the product of step 3: L-Homoserine => O-Phospho-L-homoserine. ATP + L-Homoserine <=> ADP + O-Phospho-L-homoserine (R01771, EC 2.7.1.39). Catalysed by homoserine kinase: NYP54_11210.
(7) O-Phospho-L-homoserine => L-Cystathionine. Reaction R13363. No gene is listed for this step.
(8) L-Cystathionine => L-Homocysteine. L-Cystathionine + H2O <=> L-Homocysteine + Ammonia + Pyruvate (R01286, EC 4.4.1.13). Catalysed by cysteine-S-conjugate beta-lyase: NYP54_03870, NYP54_06090.
(9) L-Homocysteine => L-Methionine. 5-Methyltetrahydrofolate + L-Homocysteine <=> Tetrahydrofolate + L-Methionine (R00946, EC 2.1.1.13). Catalysed by 5-methyltetrahydrofolate--homocysteine methyltransferase: metH (NYP54_03885).

[Methionine degradation (module M00035, partly present)]
(1) L-Methionine => S-Adenosyl-L-methionine. Orthophosphate + Diphosphate + S-Adenosyl-L-methionine <=> ATP + L-Methionine + H2O (R00177, EC 2.5.1.6). Catalysed by S-adenosylmethionine synthetase: metK (NYP54_04675).
(2) S-Adenosyl-L-methionine => S-Adenosyl-L-homocysteine. S-Adenosyl-L-methionine + DNA cytosine <=> S-Adenosyl-L-homocysteine + 5-Methylcytosine in DNA (R04858, EC 2.1.1.37). Catalysed by DNA (cytosine-5)-methyltransferase 1: NYP54_05485.
(3) S-Adenosyl-L-homocysteine => L-Homocysteine. Reaction R00192. No gene is listed for this step.
(4) L-Serine + L-Homocysteine => L-Cystathionine. Reaction R01290. No gene is listed for this step.

[Further reactions]
* 5'-Methylthioadenosine => 5-Methylthio-D-ribose. 5'-Methylthioadenosine + H2O <=> Adenine + 5-Methylthio-D-ribose (R01401, EC 3.2.2.9). Catalysed by adenosylhomocysteine/aminodeoxyfutalosine nucleosidase: NYP54_02455.
* S-Adenosyl-L-homocysteine => S-Ribosyl-L-homocysteine. S-Adenosyl-L-homocysteine + H2O <=> S-Ribosyl-L-homocysteine + Adenine (R00194, EC 3.2.2.9). Catalysed by adenosylhomocysteine/aminodeoxyfutalosine nucleosidase: NYP54_02455.
* Methanethiol => L-Methionine. O-Acetyl-L-homoserine + Methanethiol <=> L-Methionine + Acetate (R00651, EC 2.5.1.49). Catalysed by O-acetylhomoserine (thiol)-lyase: NYP54_08055.
* O-Acetyl-L-homoserine => L-Homocysteine. O-Acetyl-L-homoserine + Hydrogen sulfide <=> L-Homocysteine + Acetate (R01287, EC 2.5.1.49). Catalysed by O-acetylhomoserine (thiol)-lyase: NYP54_08055.
* O-Acetyl-L-homoserine => L-Homocysteine. O-Acetyl-L-homoserine + Thiosulfate + Thioredoxin + H+ <=> L-Homocysteine + Sulfite + Thioredoxin disulfide + Acetate (R02026). Catalysed by O-acetylhomoserine (thiol)-lyase: NYP54_08055.
* 2-Oxobutanoate <=> (S)-2-Aminobutanoate. (S)-2-Aminobutanoate + 2-Oxoglutarate <=> 2-Oxobutanoate + L-Glutamate (R10991, EC 2.6.1.42). Catalysed by branched-chain amino acid aminotransferase: NYP54_08305.
* (S)-2-Aminobutanoate => gamma-L-Glutamyl-L-2-aminobutyrate. ATP + L-Glutamate + (S)-2-Aminobutanoate <=> ADP + Orthophosphate + gamma-L-Glutamyl-L-2-aminobutyrate (R10993, EC 6.3.2.2). Catalysed by glutamate---cysteine ligase: gshA (NYP54_02035).
* gamma-L-Glutamyl-L-2-aminobutyrate => Ophthalmate. ATP + gamma-L-Glutamyl-L-2-aminobutyrate + Glycine <=> ADP + Orthophosphate + Ophthalmate (R10994, EC 6.3.2.3). Catalysed by glutathione synthase: gshB (NYP54_01245), gshB (NYP54_03180).
* L-Cysteine <=> Pyruvate. L-Cysteine + H2O <=> Hydrogen sulfide + Pyruvate + Ammonia (R00782, EC 4.4.1.13). Catalysed by cysteine-S-conjugate beta-lyase: NYP54_03870, NYP54_06090.
* 3-Sulfino-L-alanine => 3-Sulfinylpyruvate. 3-Sulfino-L-alanine + 2-Oxoglutarate <=> 3-Sulfinylpyruvate + L-Glutamate (R02619, EC 2.6.1.1). Catalysed by aspartate aminotransferase: NYP54_01800, NYP54_09720.
* Mercaptopyruvate => Pyruvate. Mercaptopyruvate + Thioredoxin <=> Hydrogen sulfide + Pyruvate + Thioredoxin disulfide (R03105, EC 2.8.1.2). Catalysed by thiosulfate/3-mercaptopyruvate sulfurtransferase: NYP54_03160, NYP54_05870.
* L-Cysteine <=> Mercaptopyruvate. L-Cysteine + 2-Oxoglutarate <=> Mercaptopyruvate + Glutamate (R00896, EC 2.6.1.1). Catalysed by aspartate aminotransferase: NYP54_01800, NYP54_09720.
* L-Cysteate <=> 3-Sulfopyruvate. L-Cysteate + 2-Oxoglutarate <=> 3-Sulfopyruvate + L-Glutamate (R02433, EC 2.6.1.1). Catalysed by aspartate aminotransferase: NYP54_01800, NYP54_09720.
* L-Cystine => Thiocysteine. L-Cystine + H2O <=> Pyruvate + Ammonia + Thiocysteine (R02408, EC 4.4.1.13). Catalysed by cysteine-S-conjugate beta-lyase: NYP54_03870, NYP54_06090.
* L-Serine => Dehydroalanine. L-Serine <=> Dehydroalanine + H2O (R00590, EC 4.3.1.17). Catalysed by L-serine dehydratase: NYP54_01735.
* O-Phospho-L-serine <=> 3-Phosphonooxypyruvate. O-Phospho-L-serine + 2-Oxoglutarate <=> 3-Phosphonooxypyruvate + L-Glutamate (R04173, EC 2.6.1.52). Catalysed by phosphoserine aminotransferase: serC (NYP54_05550).
* 3-Phosphonooxypyruvate <=> 3-Phospho-D-glycerate. 3-Phospho-D-glycerate + NAD+ <=> 3-Phosphonooxypyruvate + NADH + H+ (R01513, EC 1.1.1.95). Catalysed by D-3-phosphoglycerate dehydrogenase / 2-oxoglutarate reductase: serA (NYP54_09185).
* L-Methionine S-oxide => L-Methionine. L-Methionine + Thioredoxin disulfide + H2O <=> L-Methionine S-oxide + Thioredoxin (R02025, EC 1.8.4.14). Catalysed by L-methionine (R)-S-oxide reductase: NYP54_08295.
* (2R)-3-Sulfolactate <=> 3-Sulfopyruvate. (2R)-3-Sulfolactate + NAD+ <=> 3-Sulfopyruvate + NADH + H+ (R07136, EC 1.1.1.37). Catalysed by malate dehydrogenase: NYP54_10585.
